Organism: Homo sapiens

Components:
AUH (Methylglutaconyl-CoA hydratase, mitochondrial, UniProt Q13825)
UBE2Q1 (Ubiquitin-conjugating enzyme E2 Q1, UniProt Q7Z7E8)
ECHDC2 (Enoyl-CoA hydratase domain-containing protein 2, mitochondrial, UniProt Q86YB7)
SLIRP (SRA stem-loop-interacting RNA-binding protein, mitochondrial, UniProt Q9GZT3)
ZHX3 (Zinc fingers and homeoboxes protein 3, UniProt Q9H4I2)

hu.MAP: huMAP3_14912.1
Evidence: machine learning method evidence used in automatic assertion (ECO:0008004)

Complex: Predicted complex AUH-ECHDC2-SLIRP-UBE2Q1 and others
Complex Portal accession: CPX-13583